Phosphatidylethanolamine biosynthesis in Celerinatantimonas diazotrophica

Class: Phospholipid metabolism. Proteins placed by automatic annotation (unreviewed entries).

Sub-pathway: phosphatidylethanolamine from CDP-diacylglycerol
Step 2 of 2: phosphatidylserine decarboxylase (EC 4.1.1.65). Genes: psd (EV690_1640, A0A4R1K1Q9)
  a 1,2-diacyl-sn-glycero-3-phospho-L-serine + H(+) = a 1,2-diacyl-sn-glycero-3-phosphoethanolamine + CO2 [RHEA:20828]
